# Nicotinate and nicotinamide metabolism - Kocuria sp. KD4
KEGG pathway kod00760
Organism: Kocuria sp. KD4 (Prokaryotes > Bacteria > Actinomycetota > Kocuria)
Projected from a reference pathway through KEGG orthologs, so not all of it need apply to this organism.
Class: Metabolism > Metabolism of cofactors and vitamins

NAD biosynthesis, aspartate => quinolinate => NAD (module M00115, complete in this genome):
Step 1: L-Aspartate => Iminoaspartate. L-Aspartate + Oxygen <=> Iminoaspartate + Hydrogen peroxide (R00481, EC 1.4.3.16). Catalysed by L-aspartate oxidase: HBK84_00250.
Step 2: Iminoaspartate => Quinolinate. Quinolinate + 2 H2O + Orthophosphate <=> Iminoaspartate + Glycerone phosphate (R04292, EC 2.5.1.72). Catalysed by quinolinate synthase: nadA (HBK84_00255).
Step 3: Quinolinate => Nicotinate D-ribonucleotide. Nicotinate D-ribonucleotide + Diphosphate + CO2 <=> Quinolinate + 5-Phospho-alpha-D-ribose 1-diphosphate (R03348, EC 2.4.2.19). Catalysed by nicotinate-nucleotide pyrophosphorylase (carboxylating): HBK84_00245.
Step 4: Nicotinate D-ribonucleotide <=> Deamino-NAD+. ATP + Nicotinate D-ribonucleotide <=> Diphosphate + Deamino-NAD+ (R03005, EC 2.7.7.18). Catalysed by nicotinate-nucleotide adenylyltransferase: HBK84_05920.
Step 5: Deamino-NAD+ => NAD+. ATP + Deamino-NAD+ + Ammonia <=> AMP + Diphosphate + NAD+ (R00189, EC 6.3.1.5). Catalysed by NAD+ synthase: nadE (HBK84_00935).

Further reactions:
- Succinate semialdehyde => Succinate. Succinate semialdehyde + NAD+ + H2O <=> Succinate + NADH + H+ (R00713, EC 1.2.1.16). Catalysed by succinate-semialdehyde dehydrogenase / glutarate-semialdehyde dehydrogenase: HBK84_10415, HBK84_10425, HBK84_10590, HBK84_10655.
- Succinate semialdehyde => Succinate. Succinate semialdehyde + NADP+ + H2O <=> Succinate + NADPH + H+ (R00714, EC 1.2.1.16, 1.2.1.79). Catalysed by succinate-semialdehyde dehydrogenase / glutarate-semialdehyde dehydrogenase: HBK84_10415, HBK84_10425, HBK84_10590, HBK84_10655.
- Nicotinate D-ribonucleotide <=> Nicotinate. Nicotinate D-ribonucleotide + Diphosphate + ADP + Orthophosphate <=> Nicotinate + 5-Phospho-alpha-D-ribose 1-diphosphate + ATP + H2O + H+ (R01724, EC 6.3.4.21). Catalysed by nicotinate phosphoribosyltransferase: HBK84_05145.
- Nicotinate D-ribonucleotide => Nicotinate D-ribonucleoside. Nicotinate D-ribonucleotide + H2O <=> Nicotinate D-ribonucleoside + Orthophosphate (R03346, EC 3.1.3.5). Catalysed by 5'/3'-nucleotidase: HBK84_11895.
- Nicotinate D-ribonucleoside <=> Nicotinate. Nicotinate D-ribonucleoside + Orthophosphate <=> Nicotinate + alpha-D-Ribose 1-phosphate + H+ (R02295, EC 2.4.2.1). Catalysed by purine-nucleoside phosphorylase: HBK84_09045.
- Deamino-NAD+ => Nicotinate D-ribonucleotide. Deamino-NAD+ + H2O <=> AMP + Nicotinate D-ribonucleotide (R03004, EC 3.6.1.22). Catalysed by NAD+ diphosphatase: nudC (HBK84_04560).
- Nicotinamide => Nicotinate. Nicotinamide + H2O <=> Nicotinate + Ammonia (R01268, EC 3.5.1.19). Catalysed by nicotinamidase/pyrazinamidase: HBK84_05140.
- NAD+ => Nicotinamide D-ribonucleotide. NAD+ + H2O <=> AMP + Nicotinamide D-ribonucleotide (R00103, EC 3.6.1.22). Catalysed by NAD+ diphosphatase: nudC.
- Nicotinamide D-ribonucleotide <=> NAD+. ATP + Nicotinamide D-ribonucleotide <=> Diphosphate + NAD+ (R00137, EC 2.7.7.18). Catalysed by nicotinate-nucleotide adenylyltransferase: HBK84_05920.
- Nicotinamide D-ribonucleotide => Nicotinate D-ribonucleotide. Nicotinamide D-ribonucleotide + H2O <=> Nicotinate D-ribonucleotide + Ammonia (R02322, EC 3.5.1.42). Catalysed by nicotinamide-nucleotide amidase: HBK84_08460.
- Nicotinamide D-ribonucleotide => Nicotinamide-beta-riboside. Nicotinamide D-ribonucleotide + H2O <=> Nicotinamide-beta-riboside + Orthophosphate (R02323, EC 3.1.3.5). Catalysed by 5'/3'-nucleotidase: HBK84_11895.
- Nicotinamide-beta-riboside <=> Nicotinamide. Nicotinamide-beta-riboside + Orthophosphate <=> Nicotinamide + alpha-D-Ribose 1-phosphate (R02294, EC 2.4.2.1). Catalysed by purine-nucleoside phosphorylase: HBK84_09045.

Modules complete in this genome:
- NAD biosynthesis, aspartate => quinolinate => NAD (M00115)
